Organism: Chenopodium quinoa
Source: MapMan bin assignment (MapMan store resource 546)

Genes assigned to this bin (2):
- aur62036490-ra
- aur62037083-ra

MapMan bin: RNA processing > mRNA silencing > miRNA pathway > RNA-induced silencing complex (RISC) assembly and export > assembly factor (SAD2/EMA1)
Identifier: 16.5.2.2.4
Parent bin: RNA processing > mRNA silencing > miRNA pathway > RNA-induced silencing complex (RISC) assembly and export
